One subsystem of 2754694.3 (emmamglass/ProbioticsAndWomensHealth), a genome-scale metabolic model of Chryseobacterium manosquense: 7 reactions and 14 genes.
The model file names no subsystems; reactions are grouped by the subsystem or pathway that their identifiers have in BiGG, VMH, KEGG or MetaCyc, so a group may be only a fragment of its pathway.
The model names genes by KEGG entries, such as fba:FIC_01341. These are probably homologs, not this organism's own genes.

1. Glutaryl-CoA:(acceptor) 2,3-oxidoreductase (decarboxylating), EC 1.3.99.7
   FAD + Glutaryl-CoA + H+ <=> CO2 + Crotonyl-CoA + FADH2  (cytosol)
   Genes: fba:FIC_01341

2. Butanoyl-CoA:oxygen 2-oxidoreductase, EC 1.3.3.6, 1.3.8.1, 1.3.99.-
   Butyryl-CoA + FAD <=> Crotonyl-CoA + FADH2  (cytosol)
   Genes: vim:GWK91_11775 or eat:EAT1b_0815 or gaa:HX109_08920 or fnu:FN1424

3. Probable Enoyl-Coa Hydratase/Isomerase, EC 4.2.1.-, 4.2.1.17, 4.2.1.55
   H2O + Crotonyl-CoA <=> (S)-3-Hydroxybutyryl-CoA  (cytosol)
   Genes: chrz:CO230_00790

4. Long-Chain-3-Hydroxyacyl-Coa Dehydrogenase, EC 1.1.1.211, 1.1.1.35
   NAD + (S)-3-Hydroxybutyryl-CoA <=> NADH + H+ + Acetoacetyl-CoA  (cytosol)
   Genes: cnr:EB819_04940 or ctak:4412677_00646 or cben:EG339_23085

5. Acetyl-Coa C-Acyltransferase, Putative / 3-Ketoacyl-Coa Thiolase, Putative, EC 2.3.1.9
   2 Acetyl-CoA <=> CoA + Acetoacetyl-CoA  (cytosol)
   Genes: cnr:EB819_05025

6. primary_alcohol:NAD+ oxidoreductase, EC 1.1.1.1, 1.1.1.71
   1-Alcohol + NAD <=> RCHO + NADH + H+  (cytosol)
   Genes: nic:DSQ20_07550 or bxe:Bxe_C1266

7. Aldehyde:NAD+ oxidoreductase, EC 1.2.1.3, 1.2.1.5
   H2O + NAD + RCHO <=> Fatty acid + NADH + 2 H+  (cytosol)
   Genes: fba:FIC_00788 or fba:FIC_01042

Genes: fba:FIC_01341, vim:GWK91_11775, eat:EAT1b_0815, gaa:HX109_08920, fnu:FN1424, cnr:EB819_04940, ctak:4412677_00646, cben:EG339_23085, nic:DSQ20_07550, bxe:Bxe_C1266, cnr:EB819_05025, chrz:CO230_00790, fba:FIC_00788, fba:FIC_01042

Subsystem: Fatty Acid Degradation